Path2Models BMID000000140508: Citrate cycle (TCA cycle)
Organism: Methylobacterium extorquens (strain ATCC 14718 / DSM 1338 / AM1)
26 reactions and 36 genes.
The model assigns no subsystems; reactions are grouped by the KEGG pathway of their KEGG reaction, so a group may be only a fragment of its pathway. Arrows are two-way because the pipeline did not curate directions.

1. oxalosuccinate carboxy-lyase (2-oxoglutarate-forming), EC 1.1.1.41, 1.1.1.42, 4.1.1.-
   H(+) + oxalatosuccinate(3-) <=> CO(2) + 2-oxoglutarate  (intracellular)
   Genes: Mex_1p3354 or MetaCyc_GBY6_3190_MONOMER
   KEGG R00268

2. R00621, EC 1.2.4.2
   2 H(+) + 2-oxoglutarate + Thiamine diphosphate <=> CO(2) + 3-Carboxy-1-hydroxypropyl-ThPP  (intracellular)
   Genes: Mex_1p1540 or Mex_1p1541 or Mex_1p1542 or Mex_1p2990 or Mex_1p4470
   KEGG R00621

3. R03316, EC 1.2.4.2
   [Dihydrolipoyllysine-residue succinyltransferase] S-succinyldihydrolipoyllysine + Thiamine diphosphate <=> 3-Carboxy-1-hydroxypropyl-ThPP + Enzyme N6-(lipoyl)lysine  (intracellular)
   Genes: Mex_1p1540 or Mex_1p1541 or Mex_1p1542 or Mex_1p2990 or Mex_1p4470
   KEGG R03316

4. R03270, EC 1.2.4.1
   H(+) + [Dihydrolipoyllysine-residue acetyltransferase] S-acetyldihydrolipoyllysine + Thiamine diphosphate <=> 2-Hydroxyethyl-ThPP + Enzyme N6-(lipoyl)lysine  (intracellular)
   Genes: Mex_1p2986 or Mex_1p2987 or Mex_1p1542 or Mex_1p2989 or Mex_1p2990 or Mex_1p4470
   KEGG R03270

5. pyruvate:thiamin diphosphate acetaldehydetransferase (decarboxylating), EC 1.2.4.1, 2.2.1.6, 4.1.1.1
   H(+) + H(+) + pyruvate + Thiamine diphosphate <=> CO(2) + 2-Hydroxyethyl-ThPP  (intracellular)
   Genes: Mex_1p2986 or Mex_1p2987 or Mex_1p5051 or Mex_1p5321 or Mex_1p5323 or Mex_1p1542 or Mex_1p2989 or Mex_1p2990 or Mex_1p4470 or MetaCyc_GBY6_2830_MONOMER or MetaCyc_GBY6_2831_MONOMER
   KEGG R00014

6. ATP:oxaloacetate carboxy-lyase (transphosphorylating;phosphoenolpyruvate-forming), EC 4.1.1.49
   CO(2) + ADP + phosphoenolpyruvate <=> ATP + oxaloacetate  (intracellular)
   Genes: Mex_1p1533 or Mex_1p1732 or Mex_1p4982 or MetaCyc_GBY6_1473_MONOMER
   KEGG R00341

7. acetyl-CoA:oxaloacetate C-acetyltransferase (thioester-hydrolysing), EC 2.3.3.1, 2.3.3.3, 4.1.3.7
   H2O + acetyl-CoA(4-) + oxaloacetate <=> H(+) + CoA + citrate  (intracellular)
   Genes: Mex_1p5129 or Mex_1p2137 or MetaCyc_GBY6_4856_MONOMER
   KEGG R00351

8. citrate hydro-lyase (cis-aconitate-forming), EC 4.2.1.3, 4.2.1.4
   H2O + cis-aconitate(3-) <=> citrate  (intracellular)
   Genes: Mex_1p2828 or MetaCyc_GBY6_2675_MONOMER
   KEGG R01325

9. acetyl-CoA:oxaloacetate C-acetyltransferase [(pro-S)-carboxymethyl-forming, ADP-phosphorylating], EC 2.3.3.8, 4.1.3.6
   CoA + citrate + ATP <=> acetyl-CoA(4-) + oxaloacetate + ADP + phosphate  (intracellular)
   Genes: Mex_1p5129 or Mex_1p2137
   KEGG R00352

10. acetyl-CoA:enzyme N6-(dihydrolipoyl)lysine S-acetyltransferase, EC 2.3.1.12
   dihydrolipoylprotein + acetyl-CoA(4-) <=> CoA + [Dihydrolipoyllysine-residue acetyltransferase] S-acetyldihydrolipoyllysine  (intracellular)
   Genes: Mex_1p2989 or Mex_1p1542 or Mex_1p2986 or Mex_1p2987 or Mex_1p2990 or Mex_1p4470
   KEGG R02569

11. pyruvate:ferredoxin 2-oxidoreductase (CoA-acetylating), EC 1.2.7.-, 1.2.7.1
   H(+) + CO(2) + reduced ferredoxin + acetyl-CoA(4-) <=> CoA + oxidized ferredoxin + pyruvate  (intracellular)
   Genes: Mex_1p1542 or Mex_1p2986 or Mex_1p2987 or Mex_1p2989 or Mex_1p2990 or Mex_1p4470
   KEGG R01196

12. 2-oxoglutarate:ferredoxin oxidoreductase (decarboxylating), EC 1.2.7.3
   2 H(+) + CO(2) + 2 reduced ferredoxin + succinyl-CoA(5-) <=> CoA + 2 oxidized ferredoxin + 2-oxoglutarate  (intracellular)
   Genes: Mex_1p1540 or Mex_1p1541 or Mex_1p1542 or Mex_1p2990 or Mex_1p4470
   KEGG R01197

13. Isocitrate:NAD+ oxidoreductase (decarboxylating), EC 1.1.1.286, 1.1.1.41
   NAD(+) + isocitrate(3-) <=> NADH(2-) + CO(2) + 2-oxoglutarate  (intracellular)
   Genes: Mex_1p3354
   KEGG R00709

14. GTP:oxaloacetate carboxy-lyase (adding GTP;phosphoenolpyruvate-forming), EC 4.1.1.32
   H(+) + oxaloacetate + GTP <=> CO(2) + GDP(2-) + phosphoenolpyruvate  (intracellular)
   Genes: Mex_1p1533 or Mex_1p1732 or Mex_1p4982
   KEGG R00431

15. ITP:oxaloacetate carboxy-lyase (adding ITP; phosphoenolpyruvate-forming), EC 4.1.1.32, 4.1.1.49
   H(+) + CO(2) + phosphoenolpyruvate + IDP <=> ITP(3-) + oxaloacetate  (intracellular)
   Genes: Mex_1p1533 or Mex_1p1732 or Mex_1p4982
   KEGG R00726

16. Succinate:CoA ligase (IDP-forming), EC 6.2.1.4
   H(+) + phosphate + IDP + succinyl-CoA(5-) <=> CoA + succinate(2-) + ITP(3-)  (intracellular)
   Genes: Mex_1p1538 or Mex_1p1539
   KEGG R00727

17. Succinate:CoA ligase (ADP-forming), EC 6.2.1.4, 6.2.1.5
   ADP + phosphate + succinyl-CoA(5-) <=> CoA + succinate(2-) + ATP  (intracellular)
   Genes: Mex_1p1538 or Mex_1p1539
   KEGG R00405

18. Succinate:CoA ligase (GDP-forming), EC 6.2.1.4
   H(+) + CoA + succinate(2-) + GTP <=> GDP(2-) + phosphate + succinyl-CoA(5-)  (intracellular)
   Genes: Mex_1p1538 or Mex_1p1539
   KEGG R00432

19. succinyl-CoA:enzyme N6-(dihydrolipoyl)lysine S-succinyltransferase, EC 2.3.1.61
   dihydrolipoylprotein + succinyl-CoA(5-) <=> CoA + [Dihydrolipoyllysine-residue succinyltransferase] S-succinyldihydrolipoyllysine  (intracellular)
   Genes: Mex_1p1541 or Mex_1p1540 or Mex_1p1542 or Mex_1p2990 or Mex_1p4470
   KEGG R02570

20. Succinate:ubiquinone oxidoreductase, EC 1.3.5.1
   succinate(2-) + Ubiquinone <=> Ubiquinol + fumarate(2-)  (intracellular)
   Genes: Mex_1p3859 or Mex_1p3860 or Mex_1p3861 or Mex_1p3863
   KEGG R02164

21. (S)-malate hydro-lyase (fumarate-forming), EC 4.2.1.2
   H2O + fumarate(2-) <=> (S)-malate  (intracellular)
   Genes: Mex_1p1338 or Mex_1p2857 or MetaCyc_GBY6_1278_MONOMER or MetaCyc_GBY6_2704_MONOMER
   KEGG R01082

22. (S)-malate:NAD+ oxidoreductase, EC 1.1.1.299, 1.1.1.37, 1.1.1.38
   H(+) + NADH(2-) + oxaloacetate <=> NAD(+) + (S)-malate  (intracellular)
   Genes: Mex_1p1537 or MetaCyc_GBY6_1477_MONOMER
   KEGG R00342

23. enzyme N6-(dihydrolipoyl)lysine:NAD+ oxidoreductase, EC 1.8.1.4
   H(+) + NADH(2-) + Enzyme N6-(lipoyl)lysine <=> dihydrolipoylprotein + NAD(+)  (intracellular)
   Genes: Mex_1p1542 or Mex_1p2990 or Mex_1p4470 or Mex_1p1540 or Mex_1p1541 or Mex_1p2986 or Mex_1p2987 or Mex_1p2989
   KEGG R07618

24. Pyruvate:carbon-dioxide ligase (ADP-forming), EC 6.4.1.1
   pyruvate + ATP + bicarbonate <=> H(+) + oxaloacetate + ADP + phosphate  (intracellular)
   KEGG R00344

25. Isocitrate:NADP+ oxidoreductase, EC 1.1.1.42
   H(+) + oxalatosuccinate(3-) + NADPH <=> NADP(+) + isocitrate(3-)  (intracellular)
   Genes: Mex_1p3354
   KEGG R01899

26. isocitrate hydro-lyase (cis-aconitate-forming), EC 4.2.1.3
   H2O + cis-aconitate(3-) <=> isocitrate(3-)  (intracellular)
   Genes: Mex_1p2828
   KEGG R01900

Genes: Mex_1p2986, Mex_1p2987, Mex_1p5051, Mex_1p5321, Mex_1p5323, Mex_1p1542, Mex_1p2989, Mex_1p2990, Mex_1p4470, MetaCyc_GBY6_2830_MONOMER, MetaCyc_GBY6_2831_MONOMER, Mex_1p1540, Mex_1p1541, Mex_1p1533, Mex_1p1732, Mex_1p4982, MetaCyc_GBY6_1473_MONOMER, Mex_1p1538, Mex_1p1539, Mex_1p3354, MetaCyc_GBY6_3190_MONOMER, Mex_1p1338, Mex_1p2857, MetaCyc_GBY6_1278_MONOMER, MetaCyc_GBY6_2704_MONOMER, Mex_1p2828, MetaCyc_GBY6_2675_MONOMER, Mex_1p5129, Mex_1p2137, MetaCyc_GBY6_4856_MONOMER, Mex_1p1537, MetaCyc_GBY6_1477_MONOMER, Mex_1p3859, Mex_1p3860, Mex_1p3861, Mex_1p3863